CDP-diacylglycerol biosynthesis in Tribonema minus

Class: Phospholipid metabolism. Proteins placed by automatic annotation (unreviewed entries).

Sub-pathway: CDP-diacylglycerol from sn-glycerol 3-phosphate
Step 3 of 3: phosphatidate cytidylyltransferase (EC 2.7.7.41). Genes: JKP88DRAFT_203362 (A0A836C8B8), JKP88DRAFT_13241 (A0A836CLK4)
  a 1,2-diacyl-sn-glycero-3-phosphate + CTP + H(+) = a CDP-1,2-diacyl-sn-glycerol + diphosphate [RHEA:16229]

Not placed at a step:
Other members. Genes: JKP88DRAFT_351172 (A0A835YMA3)
